MapMan bin: Coenzyme metabolism > biotin biosynthesis > biotin synthase
Species: Vanilla planifolia
Database: MapMan bin assignment (PLAZA 5.0)
Identifier: 7.6.3
Parent bin: Coenzyme metabolism > biotin biosynthesis

Genes assigned to this bin (2):
- HPP92_002777
- HPP92_028241
